Phytohormones > cytokinin > conjugation and degradation
Arabidopsis thaliana, MapMan bin assignment (Mercator4 X4, Ensembl Plants 39)

Identifier: 11.4.3
Parent bin: Phytohormones > cytokinin
Child terms with annotated genes: Phytohormones > cytokinin > conjugation and degradation > cytokinin dehydrogenase (7)

Phytohormones > cytokinin > conjugation and degradation > cytokinin dehydrogenase (7):
- CKX1 (cytokinin oxidase/dehydrogenase 1)
- CKX2 (cytokinin oxidase 2)
- CKX3 (cytokinin oxidase 3)
- CKX4 (cytokinin oxidase 4)
- CKX5 (cytokinin oxidase 5)
- CKX6 (cytokinin oxidase/dehydrogenase 6)
- CKX7 (cytokinin oxidase 7)
